Ether lipid metabolism - Tigriopus californicus (tidepool copepod)
KEGG pathway tcf00565
Organism: Tigriopus californicus (tidepool copepod) (Eukaryotes > Animals > other Arthropods > Crustaceans)
Genes are placed on KEGG's reference pathway by orthology. The organism may not use every step.
Only part of this genome's gene assignments is listed here.
Class: Metabolism > Lipid metabolism

## Reactions
* 1-(1-Alkenyl)-sn-glycero-3-phosphocholine => sn-Glycero-3-phosphocholine. 1-(1-Alkenyl)-sn-glycero-3-phosphocholine + H2O <=> Aldehyde + sn-Glycero-3-phosphocholine (R02745, EC 3.3.2.2). Catalysed by alkenylglycerophosphocholine hydrolase: 131883122.
* sn-Glycero-3-phosphoethanolamine => 1-(1-Alkenyl)-sn-glycero-3-phosphoethanolamine. 1-(1-Alkenyl)-sn-glycero-3-phosphoethanolamine + H2O <=> Aldehyde + sn-Glycero-3-phosphoethanolamine (R03415, EC 3.3.2.2). Catalysed by alkenylglycerophosphocholine hydrolase: 131883122.
* O-1-Alk-1-enyl-2-acyl-sn-glycero-3-phosphoethanolamine => 1-(1-Alkenyl)-sn-glycero-3-phosphoethanolamine. O-1-Alk-1-enyl-2-acyl-sn-glycero-3-phosphoethanolamine + H2O <=> 1-(1-Alkenyl)-sn-glycero-3-phosphoethanolamine + Carboxylate (R07379, EC 3.1.1.4). Catalysed by secretory phospholipase A2: 131890676; calcium-independent phospholipase A2: 131892256; HRAS-like suppressor 3: 131893070.
* 1-(1-Alkenyl)-sn-glycero-3-phosphoethanolamine => 1-(1-Alkenyl)-sn-glycero-3-phosphate. 1-(1-Alkenyl)-sn-glycero-3-phosphoethanolamine + H2O <=> 1-(1-Alkenyl)-sn-glycero-3-phosphate + Ethanolamine (R07388, EC 3.1.4.39). Catalysed by lysophospholipase D: 131893029.
* O-1-Alk-1-enyl-2-acyl-sn-glycero-3-phosphoethanolamine => 2-Acyl-1-(1-alkenyl)-sn-glycero-3-phosphate. O-1-Alk-1-enyl-2-acyl-sn-glycero-3-phosphoethanolamine + H2O <=> 2-Acyl-1-(1-alkenyl)-sn-glycero-3-phosphate + Ethanolamine (R07385, EC 3.1.4.4). Catalysed by phospholipase D1/2: 131878651, 131887698; phospholipase D3/4: 131881762.
* 2-Acetyl-1-alkyl-sn-glycero-3-phosphocholine => 1-Organyl-2-lyso-sn-glycero-3-phosphocholine. 2-Acetyl-1-alkyl-sn-glycero-3-phosphocholine + H2O <=> 1-Organyl-2-lyso-sn-glycero-3-phosphocholine + Acetate (R04452, EC 3.1.1.47). Catalysed by platelet-activating factor acetylhydrolase IB subunit alpha: Lis-1 (131884493); platelet-activating factor acetylhydrolase IB subunit beta/gamma: Paf-AHalpha (131891136).
* 1-Radyl-2-acyl-sn-glycero-3-phosphocholine => 1-Organyl-2-lyso-sn-glycero-3-phosphocholine. 1-Radyl-2-acyl-sn-glycero-3-phosphocholine + H2O <=> 1-Organyl-2-lyso-sn-glycero-3-phosphocholine + Carboxylate (R07387, EC 3.1.1.4). Catalysed by secretory phospholipase A2: 131890676; calcium-independent phospholipase A2: 131892256; HRAS-like suppressor 3: 131893070.
* 2-Acyl-1-alkyl-sn-glycero-3-phosphate => 1-Alkyl-2-acylglycerol. 2-Acyl-1-alkyl-sn-glycero-3-phosphate + H2O <=> 1-Alkyl-2-acylglycerol + Orthophosphate (R04162, EC 3.1.3.4). Catalysed by phospholipid phosphatase: 131877152, 131885777, 131888898, 131889291, 131889292.
* Galactosyl-1-alkyl-2-acylglycerol => Seminolipid. 3'-Phosphoadenylyl sulfate + Galactosyl-1-alkyl-2-acylglycerol <=> Adenosine 3',5'-bisphosphate + Seminolipid (R10805, EC 2.8.2.11). Catalysed by galactosylceramide sulfotransferase: 131877964, 131884666, 131886374, 131887262, 131890172.
